A KEGG organism pathway
Organism: Leptospira gorisiae (Prokaryotes > Bacteria > Spirochaetota > Leptospira)
The steps and any description are KEGG's general ones. This genome's genes are matched to them by orthology.
Only part of this genome's gene assignments is listed here.

Genes:
  ccoN (AB3N59_10300): cytochrome c oxidase cbb3-type subunit I [K00404; EC 7.1.1.9]
  ccoO (AB3N59_10305): cytochrome c oxidase cbb3-type subunit II [K00405]
  AB3N59_04620: protein-glutamate O-methyltransferase CheR [K00575; EC 2.1.1.80]
  AB3N59_17730: alkaline phosphatase [K01113; EC 3.1.3.1]
  glnA (AB3N59_12155): glutamine synthetase [K01915; EC 6.3.1.2]
  dnaA (AB3N59_00005): chromosomal replication initiator protein [K02313]
  whiG (AB3N59_11130): RNA polymerase sigma factor FliA [K02405]
  AB3N59_08395: flagellin [K02406]
  rpoN (AB3N59_09505): RNA polymerase sigma-54 factor [K03092]
  AB3N59_09380: chemotaxis protein CheA [K03407; EC 2.7.13.3]
  csrA (AB3N59_17945): carbon storage regulator [K03563]
  creC (AB3N59_08375): two-component system, OmpR family, sensor histidine kinase CreC [K07641; EC 2.7.13.3]

This pathway is Two-component system - Leptospira gorisiae.
KEGG pathway lgor02020
Class: Environmental Information Processing > Signal transduction
